Nitrogen metabolism in Providencia alcalifaciens Dmel2
Subsystem of AGORA2 Providencia alcalifaciens Dmel2, a genome-scale metabolic model of Providencia alcalifaciens Dmel2, version 2.01. It holds 4 reactions and 5 genes.
Reactions are grouped by the subsystem they have in other AGORA2 strains.

- H2O + NAD+ + Ammonium ⇌ 2 H+ + Hydroxylamine + NADH in the cytoplasm. NADH:hydroxylamine oxidoreductase, encoded by OO9_RS01035 or WP_006661132.1.
- NADH + 2 Nitric oxide + 2 O2 → H+ + NAD+ + 2 Nitrate in the cytoplasm. nitric oxide dioxygenase (EC 1.14.12.17), encoded by 1141661.3.432_87.peg.
- NADPH + 2 Nitric oxide + 2 O2 → H+ + NADP+ + 2 Nitrate in the cytoplasm. nitric oxide dioxygenase (EC 1.14.12.17), encoded by 1141661.3.432_87.peg.
- H2O + 2 H+ + (-)-Ureidoglycolate → CO2 + glyoxylate + 2 Ammonium in the cytoplasm. Ureidoglycolate hydrolase (EC 3.5.3.19), encoded by OO9_RS01800 or WP_006661241.1.